Pyruvate fermentation to lactate in Galbula dea

Class: Fermentation. Proteins placed by automatic annotation (unreviewed entries).

Sub-pathway: (S)-lactate from pyruvate
Step 1 of 1: L-lactate dehydrogenase (EC 1.1.1.27). Genes: Ldhb (GALDEA_R08496, A0A7K9SYS0), Ldha (GALDEA_R09784, A0A7K9TIT7)
  (S)-lactate + NAD(+) = pyruvate + NADH + H(+) [RHEA:23444]
